Tricarboxylic acid cycle in Pedobacter heparinus DSM 2366

Class: Carbohydrate metabolism. Proteins placed by automatic annotation (unreviewed entries).

Sub-pathway: (S)-malate from fumarate
Step 1 of 1: fumarate hydratase (EC 4.2.1.2). Genes: fumC (Phep_0160, C6XYB9)
  (S)-malate = fumarate + H2O [RHEA:12460]

Sub-pathway: oxaloacetate from (S)-malate (quinone route)
Step 1 of 1: malate dehydrogenase (quinone) (EC 1.1.5.4). Genes: mqo (Phep_2341, C6XYR3)
  (S)-malate + a quinone = a quinol + oxaloacetate [RHEA:46012]

Sub-pathway: isocitrate from oxaloacetate
Step 1 of 2: citrate synthase (unknown stereospecificity) (EC 2.3.3.16); citrate (Si)-synthase (EC 2.3.3.1). Genes: Phep_2053 (C6XWW4)
  oxaloacetate + acetyl-CoA + H2O = citrate + CoA + H(+) [RHEA:16845]
Step 2 of 2: aconitate hydratase (EC 4.2.1.3). Genes: Phep_0660 (C6Y1A6)
  citrate = D-threo-isocitrate [RHEA:10336]

Sub-pathway: succinate from succinyl-CoA (ligase route)
Step 1 of 1: succinate--CoA ligase (ADP-forming) (EC 6.2.1.5); succinate--CoA ligase (GDP-forming) (EC 6.2.1.4). Genes: sucD (Phep_0686, C6Y1D2), sucC (Phep_3018, C6Y2K6)
  succinate + ATP + CoA = succinyl-CoA + ADP + phosphate [RHEA:17661]
  GTP + succinate + CoA = succinyl-CoA + GDP + phosphate [RHEA:22120]
